Organism: Wuchereria bancrofti. Proteins placed by automatic annotation (unreviewed entries).

Sub-pathway: glutathione from L-cysteine and L-glutamate
Step 1 of 2: glutamate--cysteine ligase (EC 6.3.2.2). Genes: WBA_LOCUS6332 (A0A3P7E0Q2), WBA_LOCUS3830 (A0A3P7E2T0), WBA_LOCUS9994 (A0A3P7E6L8)
  L-cysteine + L-glutamate + ATP = gamma-L-glutamyl-L-cysteine + ADP + phosphate + H(+) [RHEA:13285]
Step 2 of 2: glutathione synthase (EC 6.3.2.3). Genes: WBA_LOCUS10926 (J9FKS2)
  gamma-L-glutamyl-L-cysteine + glycine + ATP = glutathione + ADP + phosphate + H(+) [RHEA:13557]

Not placed at a step:
Other members. Genes: WBA_LOCUS671 (A0A3P7FCU6)

Pathway: glutathione biosynthesis (sulfur metabolism) in Wuchereria bancrofti.
